# Chromatin organisation > post-translational histone modification > histone acetylation > HD1-type histone deacetylase family > class-III histone deacetylase

Organism: Oryza sativa Japonica Group
Source: MapMan bin assignment (MapMan store resource 541)

Genes assigned to this bin (1):
- LOC4341352 (histone deacetylase 2)

Identifier: 12.3.2.3.3
Parent bin: Chromatin organisation > post-translational histone modification > histone acetylation > HD1-type histone deacetylase family
